Target: Fbxl19
Organism: Mus musculus (translated from human by orthology)
Evidence: text mining, prediction, high-throughput screens or automatic expansion of pathway diagrams; not curated as such by hand
Identifier: Q6PB97
Protein name: F-box/LRR-repeat protein 19

Text-mined or predicted regulation:
1. Transcription factors without a cited paper, each regulates transcription of Fbxl19: Cebpa, Ctcf, Fos, Foxp1, Hnf4a, Mitf, Spi1, Stat1, Tfap2c, Znf263 [PAZAR, DoRothEA confidence D]; Deaf1, Maz, Snapc4 [ARACNe-GTEx, ReMap, DoRothEA confidence C]; E2f4 [ARACNe-GTEx, HOCOMOCO, PAZAR, DoRothEA confidence B]; E2f5, Elf1, Irf2, Nr2c2, Nrf1, Srebf1, Zbtb11, Zfp644, Znf639 [ReMap, DoRothEA confidence D]; Ets1 [PAZAR, ReMap, DoRothEA confidence B]; Six5 [ENCODE-proximal, ReMap, DoRothEA confidence D]; Sox9, Znf740 [JASPAR, ReMap, DoRothEA confidence C]; Thap11, Znf143 [HOCOMOCO, ReMap, DoRothEA confidence C]; Yy1 [ENCODE-proximal]